Photosynthesis > photophosphorylation > chlororespiration > NADH dehydrogenase-like (NDH) complex > membrane subcomplex M > component NdhG
Cenchrus purpureus, MapMan bin assignment (PLAZA 5.0)

Identifier: 1.1.8.1.1.7
Parent bin: Photosynthesis > photophosphorylation > chlororespiration > NADH dehydrogenase-like (NDH) complex > membrane subcomplex M

Genes assigned to this bin (2):
- GWHGAORA003697
- GWHGAORA014195
